Tetrahydrofolate biosynthesis in Candidatus Sulfurimonas marisnigri

Class: Cofactor biosynthesis. Proteins placed by automatic annotation (unreviewed entries).

Other members. Genes: folK (HUE87_04165, A0A7S7M1M4)
